Organism: Allium sativum
Source: MapMan bin assignment (PLAZA 5.0)

Genes assigned to this bin (1):
- Asa1G02286

MapMan bin: Carbohydrate metabolism > nucleotide sugar biosynthesis > GDP-L-fucose biosynthesis > salvage biosynthesis > bifunctional L-fucokinase and GDP-L-fucose pyrophosphorylase
Identifier: 3.13.2.2.1
Parent bin: Carbohydrate metabolism > nucleotide sugar biosynthesis > GDP-L-fucose biosynthesis > salvage biosynthesis
